One subsystem of AGORA2 Acetanaerobacterium elongatum CGMCC 1 5012, a genome-scale metabolic model of Acetanaerobacterium elongatum CGMCC 1 5012, version 2.01: 7 reactions and 4 genes.

reaction | equation | compartment | EC | gene rule | PMID
5aizc decarboxylase | 5-amino-1-(5-phospho-D-ribosyl)imidazole-4-carboxylate + proton => 5-amino-1-(5-phospho-D-ribosyl)imidazole + Carbon dioxide | cytosol | 4.1.1.21 | (BLR50_RS06595 and unknown gene) or BLR50_RS06595 | -
Purine-Nucleoside Phosphorylase (Deoxyadenosine) | 2-deoxyadenosine + hydrogenphosphate <=> 2-Deoxy-D-ribose 1-phosphate + Adenine | cytosol | 2.4.2.1 | BLR50_RS03840 or BLR50_RS00910 | -
Purine-Nucleoside Phosphorylase (Deoxyguanosine) | Deoxyguanosine + hydrogenphosphate <=> 2-Deoxy-D-ribose 1-phosphate + Guanine | cytosol | 2.4.2.1, 2.4.2.4 | BLR50_RS00910 or BLR50_RS03840 | -
Purine-Nucleoside Phosphorylase (Deoxyinosine) | Deoxyinosine + hydrogenphosphate <=> 2-Deoxy-D-ribose 1-phosphate + Hypoxanthine | cytosol | 2.4.2.1, 2.4.2.4 | BLR50_RS00910 or BLR50_RS03840 | -
Purine-Nucleoside Phosphorylase (Inosine) | Inosine + hydrogenphosphate <=> Hypoxanthine + alpha-D-Ribose 1-phosphate | cytosol | 2.4.2.1, 2.4.2.15 | BLR50_RS00910 or BLR50_RS03840 | -
Purine-Nucleoside Phosphorylase (Guanosine) | Guanosine + hydrogenphosphate <=> Guanine + alpha-D-Ribose 1-phosphate | cytosol | 2.4.2.1, 2.4.2.15 | BLR50_RS03840 or BLR50_RS00910 | -
Xanthine phosphoribosyltransferase, reversible | Diphosphate + Xanthosine 5-phosphate <=> 5-Phospho-alpha-D-ribose 1-diphosphate + Xanthine | cytosol | 2.4.2.22, 2.4.2.8 | BLR50_RS08670 | -

Subsystem: Purine catabolism